L-cysteine biosynthesis in Pneumocystis jirovecii RU7

Class: Amino-acid biosynthesis. Proteins placed by automatic annotation (unreviewed entries).

Sub-pathway: L-cysteine from L-homocysteine and L-serine
Step 1 of 2: cystathionine beta-synthase (EC 4.2.1.22). Genes: T551_02645 (A0A0W4ZIN5)
  L-homocysteine + L-serine = L,L-cystathionine + H2O [RHEA:10112]
